Glutathione metabolism in Myxococcus stipitatus DSM 14675

Class: Sulfur metabolism. Proteins placed by automatic annotation (unreviewed entries).

Member: gamma-glutamyltransferase (EC 2.3.2.2); glutathione gamma-glutamate hydrolase (EC 3.4.19.13). Genes: MYSTI_01401 (L7U8E2)
  an N-terminal (5-L-glutamyl)-[peptide] + an alpha-amino acid = 5-L-glutamyl amino acid + an N-terminal L-alpha-aminoacyl-[peptide] [RHEA:23904]
  an S-substituted glutathione + H2O = an S-substituted L-cysteinylglycine + L-glutamate [RHEA:59468]
  glutathione + H2O = L-cysteinylglycine + L-glutamate [RHEA:28807]
